One subsystem of AGORA2 Cupriavidus metallidurans CH34, a genome-scale metabolic model of Cupriavidus metallidurans CH34, version 2.01: 9 reactions and 8 genes.

1. Ferrochelatase, Cytosol
   Fe2+ + Protoporphyrin => 2 H+ + Protoheme  (cytosol)
   Genes: RMET_RS05035

2. Heme O synthase, EC 2.5.1.-
   Farnesyl diphosphate + H2O + Protoheme => Heme O + Diphosphate  (cytosol)
   Genes: RMET_RS01375

3. glutamate-1-semialdehyde aminotransferase, EC 5.4.3.8
   L-Glutamate 1-semialdehyde <=> 5-Amino-4-oxopentanoate  (cytosol)
   Genes: RMET_RS03365

4. Porphobilinogen Synthase, EC 4.2.1.24
   2 5-Amino-4-oxopentanoate => 2 H2O + H+ + Porphobilinogen  (cytosol)
   Genes: RMET_RS16480

5. Hydroxymethylbilane Synthase, EC 2.5.1.61, 4.3.1.8
   H2O + 4 Porphobilinogen => Hydroxymethylbilane + 4 Ammonium  (cytosol)
   Genes: RMET_RS13795

6. Uroporphyrinogen-Iii Synthase, EC 4.2.1.75
   Hydroxymethylbilane => H2O + Uroporphyrinogen III  (cytosol)
   Genes: RMET_RS13790

7. Uroporphyrinogen Decarboxylase (Uroporphyrinogen Iii), EC 4.1.1.37
   4 H+ + Uroporphyrinogen III => 4 CO2 + Coproporphyrinogen III  (cytosol)
   Genes: RMET_RS17545

8. Coproporphyrinogen Oxidase (O2 Required), EC 1.3.3.3
   Coproporphyrinogen III + 2 H+ + O2 => 2 CO2 + 2 H2O + Protoporphyrinogen IX  (cytosol)
   Genes: RMET_RS03930

9. uroporphyrinogen decarboxylase (uroporphyrinogen I), EC 4.1.1.37
   UroporphyrinogenI + 4 H+ => 4 CO2 + Coproporphyrinogen I  (cytosol)
   Genes: RMET_RS17545

Genes: RMET_RS03930, RMET_RS05035, RMET_RS03365, RMET_RS01375, RMET_RS13795, RMET_RS16480, RMET_RS13790, RMET_RS17545

Subsystem: Heme synthesis